Purine nucleoside salvage in Gordonia mangrovi

Class: Purine metabolism. Proteins placed by automatic annotation (unreviewed entries).

Member: purine-nucleoside phosphorylase (EC 2.4.2.1). Genes: GIY30_17290 (A0A6L7GSW0)
  a purine 2'-deoxy-D-ribonucleoside + phosphate = a purine nucleobase + 2-deoxy-alpha-D-ribose 1-phosphate [RHEA:36431]
